One subsystem of AGORA2 Blautia luti ERR1022471, a genome-scale metabolic model of Blautia luti ERR1022471, version 2.01: 30 reactions and 30 genes.

- H2O + Salicin 6-phosphate → 2-(Hydroxymethyl)phenol + D-Glucose 6-phosphate in the cytosol. 6-phospho-beta-glucosidase (EC 3.2.1.86), encoded by ERR1022471.contigs.RAST.CDS.669.
- D-Glucose 6-phosphate ⇌ beta-D-glucose 6-phosphate in the cytosol. alpha-D-Glucose 6-phosphate ketol-isomerase (EC 5.3.1.9), encoded by ERR1022471.contigs.RAST.CDS.2332.
- beta-D-glucose 6-phosphate ⇌ D-Fructose 6-phosphate in the cytosol. beta-D-Glucose 6-phosphate ketol-isomerase (EC 5.3.1.9), encoded by ERR1022471.contigs.RAST.CDS.2332.
- ATP + D-Fructose 6-phosphate → ADP + D-Fructose 1,6-bisphosphate + H+ in the cytosol. Phosphofructokinase (EC 2.7.1.11), encoded by ERR1022471.contigs.RAST.CDS.4202 or ERR1022471.contigs.RAST.CDS.3315 or ERR1022471.contigs.RAST.CDS.2174 or ERR1022471.contigs.RAST.CDS.2382.
- D-Fructose 1,6-bisphosphate ⇌ Dihydroxyacetone phosphate + Glyceraldehyde 3-phosphate in the cytosol. Fructose-Bisphosphate Aldolase (EC 4.1.2.13), encoded by ERR1022471.contigs.RAST.CDS.705.
- Dihydroxyacetone phosphate ⇌ Glyceraldehyde 3-phosphate in the cytosol. Triose-Phosphate Isomerase (EC 5.3.1.1), encoded by ERR1022471.contigs.RAST.CDS.1929.
- Glyceraldehyde 3-phosphate + NAD+ + phosphate ⇌ 3-Phospho-D-glyceroyl phosphate + H+ + NADH in the cytosol. Glyceraldehyde-3-Phosphate Dehydrogenase (EC 1.2.1.12, 1.2.1.59), encoded by ERR1022471.contigs.RAST.CDS.1931.
- 3-Phospho-D-glyceroyl phosphate + H2O → 3-Phospho-D-glycerate + H+ + phosphate in the cytosol. Acylphosphatase (EC 3.6.1.7), encoded by ERR1022471.contigs.RAST.CDS.1715.
- 3-Phospho-D-glycerate + ATP ⇌ 3-Phospho-D-glyceroyl phosphate + ADP in the cytosol. Phosphoglycerate Kinase (EC 2.7.2.3), encoded by ERR1022471.contigs.RAST.CDS.1930.
- D-Glycerate 2-phosphate ⇌ 3-Phospho-D-glycerate in the cytosol. Phosphoglycerate Mutase (EC 5.4.2.1, 5.4.2.11, 5.4.2.12), encoded by ERR1022471.contigs.RAST.CDS.1921.
- D-Fructose 1,6-bisphosphate + H2O → D-Fructose 6-phosphate + phosphate in the cytosol. Fructose-Bisphosphatase (EC 3.1.3.11), encoded by ERR1022471.contigs.RAST.CDS.2940.
- D-Glucose 6-phosphate ⇌ D-Fructose 6-phosphate in the cytosol. Glucose-6-Phosphate Isomerase (EC 5.3.1.9), encoded by ERR1022471.contigs.RAST.CDS.2332.
- D-Glucose 1-phosphate ⇌ D-Glucose 6-phosphate in the cytosol. Phosphoglucomutase (EC 5.4.2.2, 5.4.2.5, 5.4.2.8), no gene assigned.
- H2O + Salicin 6-phosphate → 2-(Hydroxymethyl)phenol + beta-D-glucose 6-phosphate in the cytosol. Salicin 6 phosphate glucohydrolase (EC 3.2.1.86), encoded by ERR1022471.contigs.RAST.CDS.669.
- Arbutin 6-phosphate + H2O → D-Glucose 6-phosphate + Hydroquinone in the cytosol. Arbutin 6-phosphate glucohydrolase (EC 3.2.1.86), encoded by ERR1022471.contigs.RAST.CDS.669.
- Arbutin 6-phosphate + H2O → beta-D-glucose 6-phosphate + Hydroquinone in the cytosol. Arbutin 6-phosphate glucohydrolase (EC 3.2.1.86), encoded by ERR1022471.contigs.RAST.CDS.669.
- Ethanol + NAD+ ⇌ Acetaldehyde + H+ + NADH in the cytosol. alcohol dehydrogenase (ethanol) (EC 1.1.1.1, 1.1.1.71), encoded by ERR1022471.contigs.RAST.CDS.1018 or ERR1022471.contigs.RAST.CDS.3343 or ERR1022471.contigs.RAST.CDS.2488 or ERR1022471.contigs.RAST.CDS.4194.
- Acetaldehyde + H2O + NAD+ → Acetate + 2 H+ + NADH in the cytosol. Aldehyde Dehydrogenase (Acetaldehyde, NAD) (EC 1.2.1.3, 1.2.1.5), encoded by ERR1022471.contigs.RAST.CDS.4195.
- 6-Phospho-beta-D-glucosyl-(1,4)-D-glucose + H2O → D-Glucose 6-phosphate + D-glucose in the cytosol. 6-phospho-beta-glucosidase (EC 3.2.1.86), encoded by ERR1022471.contigs.RAST.CDS.669.
- beta D-glucose ⇌ D-glucose in the cytosol. aldose 1-epimerase (glucose), reversible (EC 5.1.3.3), encoded by ERR1022471.contigs.RAST.CDS.270.
- ATP + D-glucose → ADP + D-Glucose 6-phosphate + H+ in the cytosol. Hexokinase (D-Glucose:ATP) (EC 2.7.1.1, 2.7.1.2), encoded by ERR1022471.contigs.RAST.CDS.2854.
- D-Glycerate 2-phosphate ⇌ H2O + Phosphoenolpyruvate in the cytosol. Enolase (EC 4.2.1.11), encoded by ERR1022471.contigs.RAST.CDS.2158 or ERR1022471.contigs.RAST.CDS.1752.
- ADP + H+ + Phosphoenolpyruvate → ATP + Pyruvate in the cytosol. Pyruvate Kinase (EC 2.7.1.40), encoded by ERR1022471.contigs.RAST.CDS.912.
- L-lactate + NAD+ ⇌ H+ + NADH + Pyruvate in the cytosol. L-Lactate Dehydrogenase (EC 1.1.1.27), encoded by ERR1022471.contigs.RAST.CDS.1447.
- ATP + phosphate + Pyruvate → AMP + H+ + Phosphoenolpyruvate + Diphosphate in the cytosol. Pyruvate,phosphate dikinase. (EC 2.7.9.1), encoded by ERR1022471.contigs.RAST.CDS.4201.
- ATP + D-Fructose 1-phosphate → ADP + D-Fructose 1,6-bisphosphate + H+ in the cytosol. fructose-1-phosphate kinase (EC 2.7.1.56), encoded by ERR1022471.contigs.RAST.CDS.829 and unknown gene.
- ATP + D-Glucose 1-phosphate + H+ → ADP alpha-D-glucoside(2-) + Diphosphate in the cytosol. glucose-1-phosphate adenylyltransferase (EC 2.7.7.27), encoded by (ERR1022471.contigs.RAST.CDS.175 or ERR1022471.contigs.RAST.CDS.2182 or ERR1022471.contigs.RAST.CDS.2181) and ERR1022471.contigs.RAST.CDS.176.
- ATP + beta D-glucose → ADP + beta-D-glucose 6-phosphate + H+ in the cytosol. ATPD-glucose 6-phosphotransferase (EC 2.7.1.1), encoded by ERR1022471.contigs.RAST.CDS.2854.
- ATP + D-Tagatose 6-phosphate → ADP + H+ + D-Tagatose 1,6-biphosphate in the cytosol. Phosphofructokinase (EC 2.7.1.11), encoded by (ERR1022471.contigs.RAST.CDS.829 and unknown gene) or (ERR1022471.contigs.RAST.CDS.2382 or ERR1022471.contigs.RAST.CDS.3315 or ERR1022471.contigs.RAST.CDS.2174 or ERR1022471.contigs.RAST.CDS.4202).
- D-Glyceraldehyde + H2O + NAD+ ⇌ D-glycerate + 2 H+ + NADH in the cytosol. D-Glyceraldehyde:NAD+ Oxidoreductase Ec:1.2.1.3, encoded by ERR1022471.contigs.RAST.CDS.4195.

Subsystem: Glycolysis/gluconeogenesis